A KEGG organism pathway
Organism: Pyrus x bretschneideri (Chinese white pear) (Eukaryotes > Plants > Eudicots > Rose family)
Derived from the reference map by orthology, which does not show that the pathway is active here.

## Genes
103939872: dynamin-2A-like [K01528; EC 3.6.5.5]
103956573: dynamin-2A-like [K01528; EC 3.6.5.5]
103927545: rac-like GTP-binding protein RAC1 [K04392]
103929410: rac-like GTP-binding protein ARAC7 [K04392]
103943861: rac-like GTP-binding protein ARAC7 [K04392]
103946643: rac-like GTP-binding protein 5 [K04392]
103953460: rac-like GTP-binding protein ARAC1 [K04392]
103964219: rac-like GTP-binding protein RAC2 [K04392]
103965603: rac-like GTP-binding protein ARAC3 [K04392]
103965619: rac-like GTP-binding protein ARAC3 [K04392]
103967770: rac-like GTP-binding protein ARAC1 [K04392]
103931231: clathrin heavy chain 2-like [K04646]
103936935: clathrin heavy chain 1 [K04646]
103945130: clathrin heavy chain 2-like [K04646]
103958623: clathrin heavy chain 2-like [K04646]
103959006: clathrin heavy chain 2-like [K04646]
103935803: actin-related protein 2\/3 complex subunit 5A [K05754]
103963462: actin-related protein 2\/3 complex subunit 4 [K05755]
103942596: actin-related protein 2\/3 complex subunit 3-like [K05756]
103953875: actin-related protein 2\/3 complex subunit 3 [K05756]
103931743: actin-related protein 2\/3 complex subunit 1B-like [K05757]
103941532: actin-related protein 2\/3 complex subunit 1B-like [K05757]
103948672: actin-related protein 2\/3 complex subunit 2B isoform X1 [K05758]
103958087: actin-related protein 2\/3 complex subunit 2A isoform X1 [K05758]
103933348: serine/threonine-protein kinase CTR1-like [K06272; EC 2.7.11.1]
103936934: mitotic spindle assembly checkpoint protein MAD2B [K13728]
103942936: septin-2-like [K16939]
103936112: actin-related protein 2 [K17260]
103938505: actin-related protein 2-like [K17260]
103966553: actin-related protein 2 [K17260]
103949850: actin-related protein 3 isoform X1 [K18584]

This pathway is Bacterial invasion of epithelial cells - Pyrus x bretschneideri (Chinese white pear).
KEGG pathway pxb05100
Class: Human Diseases > Infectious disease: bacterial
